# Viral life cycle - HIV-1 - Streptomyces scabiei
KEGG pathway scb03250
Organism: Streptomyces scabiei (Prokaryotes > Bacteria > Actinomycetota > Streptomyces)
Genes are placed on KEGG's reference pathway by orthology. The organism may not use every step.
Class: Genetic Information Processing > Information processing in viruses

[Genes]
- SCAB_45651: putative peptidylprolyl isomerase [K03767; EC 5.2.1.8]
